# Nicotinate and nicotinamide metabolism - Elaeis guineensis (African oil palm)
KEGG pathway egu00760
Organism: Elaeis guineensis (African oil palm) (Eukaryotes > Plants > Monocots > Palm family)
The steps and any description are KEGG's general ones. This genome's genes are matched to them by orthology.
Class: Metabolism > Metabolism of cofactors and vitamins

## NAD biosynthesis, aspartate => quinolinate => NAD (module M00115, partly present)
Step 1: L-Aspartate => Iminoaspartate. L-Aspartate + Oxygen <=> Iminoaspartate + Hydrogen peroxide (R00481, EC 1.4.3.16). Catalysed by L-aspartate oxidase: 105056289.
Step 2: Iminoaspartate => Quinolinate. Quinolinate + 2 H2O + Orthophosphate <=> Iminoaspartate + Glycerone phosphate (R04292, EC 2.5.1.72). Catalysed by quinolinate synthase: 105038762, 105051275.
Step 3: Quinolinate => Nicotinate D-ribonucleotide. Nicotinate D-ribonucleotide + Diphosphate + CO2 <=> Quinolinate + 5-Phospho-alpha-D-ribose 1-diphosphate (R03348, EC 2.4.2.19). Catalysed by nicotinate-nucleotide pyrophosphorylase (carboxylating): 105055263.
Step 4: Nicotinate D-ribonucleotide <=> Deamino-NAD+. ATP + Nicotinate D-ribonucleotide <=> Diphosphate + Deamino-NAD+ (R03005, EC 2.7.7.1, 2.7.7.18). Catalysed by nicotinamide mononucleotide adenylyltransferase: 105055765.
Step 5: Deamino-NAD+ => NAD+. Reaction R00189 or R00257. No gene is listed for this step.

## Further reactions
  Nicotinate D-ribonucleotide <=> Nicotinate. Nicotinate D-ribonucleotide + Diphosphate + ADP + Orthophosphate <=> Nicotinate + 5-Phospho-alpha-D-ribose 1-diphosphate + ATP + H2O + H+ (R01724, EC 6.3.4.21). Catalysed by nicotinate phosphoribosyltransferase: 105038039, 105051953.
  Nicotinate D-ribonucleotide => Nicotinate D-ribonucleoside. Nicotinate D-ribonucleotide + H2O <=> Nicotinate D-ribonucleoside + Orthophosphate (R03346, EC 3.1.3.5, 3.1.3.-). Catalysed by 5'/3'-nucleotidase: 105034292, 105047656, 105054982; pyrimidine and pyridine-specific 5'-nucleotidase: 105040129.
  Nicotinate D-ribonucleoside => Nicotinate. Nicotinate D-ribonucleoside + H2O <=> Nicotinate + D-Ribose (R10046, EC 3.2.2.3). Catalysed by uridine nucleosidase: 105035805, 105036593, 105038591, 105061383.
  Deamino-NAD+ => Nicotinate D-ribonucleotide. Deamino-NAD+ + H2O <=> AMP + Nicotinate D-ribonucleotide (R03004, EC 3.6.1.22, 3.6.1.9). Catalysed by ectonucleotide pyrophosphatase/phosphodiesterase family member 1/3: 105047967; NAD+ diphosphatase: 105047838; ADP-ribose/NAD+ diphosphatase: 105060309.
  Nicotinamide => Nicotinate. Nicotinamide + H2O <=> Nicotinate + Ammonia (R01268, EC 3.5.1.19). Catalysed by nicotinamidase: 105038119; nicotinamidase: 105042762.
  NAD+ => Nicotinamide D-ribonucleotide. NAD+ + H2O <=> AMP + Nicotinamide D-ribonucleotide (R00103, EC 3.6.1.22, 3.6.1.9). Catalysed by ectonucleotide pyrophosphatase/phosphodiesterase family member 1/3: 105047967; NAD+ diphosphatase: 105047838; ADP-ribose/NAD+ diphosphatase: 105060309.
  Nicotinamide D-ribonucleotide <=> NAD+. ATP + Nicotinamide D-ribonucleotide <=> Diphosphate + NAD+ (R00137, EC 2.7.7.1, 2.7.7.18). Catalysed by nicotinamide mononucleotide adenylyltransferase: 105055765.
  NAD+ => NADP+. ATP + NAD+ <=> ADP + NADP+ (R00104, EC 2.7.1.23). Catalysed by NAD+ kinase: 105047467, 105051795.
  NAD+ => Nicotinamide. NAD+ + Histone N6-acetyl-L-lysine + H2O <=> Nicotinamide + Histone-L-lysine + O-Acetyl-ADP-ribose + H+ (R10633, EC 2.3.1.286). Catalysed by NAD-dependent protein deacetylase/lipoamidase sirtuin 4: 105051798; NAD-dependent protein deacetylase sirtuin 6: 105049963, 105061056.
  NAD+ => Nicotinamide. NAD+ + Protein N6-acetyl-L-lysine + H2O <=> Nicotinamide + Protein lysine + O-Acetyl-ADP-ribose + H+ (R10634, EC 2.3.1.286). Catalysed by NAD-dependent protein deacetylase/lipoamidase sirtuin 4: 105051798; NAD-dependent protein deacetylase sirtuin 6: 105049963, 105061056.
  Nicotinamide D-ribonucleotide => Nicotinamide-beta-riboside. Nicotinamide D-ribonucleotide + H2O <=> Nicotinamide-beta-riboside + Orthophosphate (R02323, EC 3.1.3.5, 3.1.3.-). Catalysed by 5'/3'-nucleotidase: 105034292, 105047656, 105054982; pyrimidine and pyridine-specific 5'-nucleotidase: 105040129.
  Nicotinamide-beta-riboside => Nicotinamide. Nicotinamide-beta-riboside + H2O <=> Nicotinamide + D-Ribose (R01273, EC 3.2.2.3). Catalysed by uridine nucleosidase: 105035805, 105036593, 105038591, 105061383.
